Organism: Chryseobacterium indologenes. Proteins placed by automatic annotation (unreviewed entries).

Member: dTDP-4-dehydrorhamnose 3,5-epimerase (EC 5.1.3.13). Genes: AOB46_17905 (A0A0N0ZWI9)
  dTDP-4-dehydro-6-deoxy-alpha-D-glucose = dTDP-4-dehydro-beta-L-rhamnose [RHEA:16969]
Member: dTDP-4-dehydrorhamnose reductase (EC 1.1.1.133). Genes: AOB46_09025 (A0A0N0ZX03)
  dTDP-beta-L-rhamnose + NADP(+) = dTDP-4-dehydro-beta-L-rhamnose + NADPH + H(+) [RHEA:21796]

Pathway: dTDP-L-rhamnose biosynthesis (carbohydrate biosynthesis) in Chryseobacterium indologenes.
